7-cyano-7-deazaguanine biosynthesis in Cupriavidus phytorum

Class: Purine metabolism. Proteins placed by automatic annotation (unreviewed entries).

Member: 6-carboxytetrahydropterin synthase (EC 4.1.2.50). Genes: C7416_102608 (A0A2W7PEX8)
  7,8-dihydroneopterin 3'-triphosphate + H2O = 6-carboxy-5,6,7,8-tetrahydropterin + triphosphate + acetaldehyde + 2 H(+) [RHEA:27966]
Member: 7-carboxy-7-deazaguanine synthase (EC 4.3.99.3). Genes: queE (C7416_102607, A0A2W7PUT7)
  6-carboxy-5,6,7,8-tetrahydropterin + H(+) = 7-carboxy-7-carbaguanine + NH4(+) [RHEA:27974]
Member: 7-cyano-7-deazaguanine synthase (EC 6.3.4.20). Genes: queC (C7416_104523, A0A2W7PB81)
  7-carboxy-7-carbaguanine + NH4(+) + 2 ATP = 7-cyano-7-carbaguanine + 2 AMP + 2 diphosphate + 2 H(+) [RHEA:27982]
